Cyanoamino acid metabolism in unclassified Ruminococcus (metagenomic species pangenome msp_0420)
Subsystem of Gut microbiome atlas model msp_0420, a genome-scale metabolic model of unclassified Ruminococcus (metagenomic species pangenome msp_0420). It holds 7 reactions.
The model file names no subsystems; reactions are grouped by the subsystem or pathway that their identifiers have in BiGG, VMH, KEGG or MetaCyc, so a group may be only a fragment of its pathway.

reaction | equation | compartment | EC | gene rule | PMID
gamma-Amino-gamma-cyanobutanoate aminohydrolase | NH3 + L-Glutamate → 2 H2O + H+ + 4-Amino-4-cyanobutanoic acid | cytosol | 3.5.5.1 | - | -
amygdalin beta-glucosidase | H2O + (R)-Amygdalin → D-Glucose + (R)-Prunasin | cytosol | 3.2.1.117 | - | -
(R)-Prunasin beta-D-glucohydrolase | H2O + (R)-Prunasin → D-Glucose + Mandelonitrile | cytosol | 3.2.1.118 | - | -
alpha-Aminopropiononitrile aminohydrolase | NH3 + Alanine → 2 H2O + H+ + alpha-Aminopropiononitrile | cytosol | 3.5.5.1 | - | -
(5-Glutamyl)-peptide:amino-acid 5-glutamyltransferase | L-Glutamate + L-3-Cyanoalanine ⇌ H2O + gamma-Glutamyl-beta-cyanoalanine | cytosol | 2.3.2.2 | - | -
nitrilase | NH3 + L-Alanine → 2 H2O + H+ + alpha-Aminopropiononitrile | cytosol | 3.5.5.1 | - | -
gamma-Glutamyl-beta-aminopropiononitrile amidohydrolase | L-Glutamate + 3-Aminopropiononitrile ⇌ H2O + gamma-Glutamyl-3-aminopropiononitrile | cytosol | 2.3.2.2 | - | -